A KEGG organism pathway
Organism: Methylorubrum zatmanii (Prokaryotes > Bacteria > Alphaproteobacteria > Methylorubrum)
Projected from a reference pathway through KEGG orthologs, so not all of it need apply to this organism.

Reaction sequence 1
1) L-Glutamate => L-Glutamyl 5-phosphate. ATP + L-Glutamate <=> ADP + L-Glutamyl 5-phosphate (R00239, EC 2.7.2.11). Catalysed by glutamate 5-kinase: B2G69_21900.
2) L-Glutamyl 5-phosphate => L-Glutamate 5-semialdehyde. L-Glutamate 5-semialdehyde + Orthophosphate + NADP+ <=> L-Glutamyl 5-phosphate + NADPH + H+ (R03313, EC 1.2.1.41). Catalysed by glutamate-5-semialdehyde dehydrogenase: B2G69_21905.
3) L-Glutamate 5-semialdehyde <=> (S)-1-Pyrroline-5-carboxylate. L-Glutamate 5-semialdehyde <=> (S)-1-Pyrroline-5-carboxylate + H2O (R03314). Non-enzymatic.
4) (S)-1-Pyrroline-5-carboxylate <=> L-Proline. L-Proline + NADP+ <=> (S)-1-Pyrroline-5-carboxylate + NADPH + H+ (R01251, EC 1.5.1.2). Catalysed by pyrroline-5-carboxylate reductase: B2G69_00655.

Reaction sequence 2
1) L-Arginine => L-Ornithine. L-Arginine + H2O <=> L-Ornithine + Urea (R00551, EC 3.5.3.1). Catalysed by arginase: B2G69_09465.
2) L-Ornithine => Putrescine. L-Ornithine <=> Putrescine + CO2 (R00670, EC 4.1.1.17). Catalysed by ornithine decarboxylase: B2G69_11945, B2G69_17680.

Reaction sequence 3
1) L-Proline => (S)-1-Pyrroline-5-carboxylate. L-Proline + Quinone <=> (S)-1-Pyrroline-5-carboxylate + Hydroquinone (R01253, EC 1.5.5.2). Catalysed by RHH-type transcriptional regulator, proline utilization regulon repressor / proline dehydrogenase / delta 1-pyrroline-5-carboxylate dehydrogenase: B2G69_08855.
2) (S)-1-Pyrroline-5-carboxylate <=> L-Glutamate 5-semialdehyde. L-Glutamate 5-semialdehyde <=> (S)-1-Pyrroline-5-carboxylate + H2O (R03314). Non-enzymatic.
3) L-Glutamate 5-semialdehyde => L-Glutamate. L-Glutamate 5-semialdehyde + NADP+ + H2O <=> L-Glutamate + NADPH + H+ (R13148, EC 1.2.1.88). Catalysed by RHH-type transcriptional regulator, proline utilization regulon repressor / proline dehydrogenase / delta 1-pyrroline-5-carboxylate dehydrogenase: B2G69_08855.

Further reactions
  L-Arginine <=> Guanidinoacetate. L-Arginine + Glycine <=> L-Ornithine + Guanidinoacetate (R00565, EC 2.1.4.1). Catalysed by glycine amidinotransferase: B2G69_24815.
  (S)-1-Pyrroline-5-carboxylate <=> L-Proline. L-Proline + NAD+ <=> (S)-1-Pyrroline-5-carboxylate + NADH + H+ (R01248, EC 1.5.1.2). Catalysed by pyrroline-5-carboxylate reductase: B2G69_00655.
  4-Guanidinobutanamide => 4-Guanidinobutanoate. 4-Guanidinobutanamide + H2O <=> 4-Guanidinobutanoate + Ammonia (R03180, EC 3.5.1.4). Catalysed by amidase: B2G69_14290, amiE (B2G69_24420).
  4-Aminobutanoate => 4-Guanidinobutanoate. L-Arginine + 4-Aminobutanoate <=> L-Ornithine + 4-Guanidinobutanoate (R01989, EC 2.1.4.1). Catalysed by glycine amidinotransferase: B2G69_24815.
  Putrescine => N-Acetylputrescine. Acetyl-CoA + Putrescine <=> CoA + N-Acetylputrescine (R01154, EC 2.3.1.57). Catalysed by diamine N-acetyltransferase: B2G69_21065.
  Creatinine <=> Creatine. Creatinine + H2O <=> Creatine (R01884, EC 3.5.2.10). Catalysed by creatinine amidohydrolase: B2G69_00450, B2G69_16230, B2G69_18275.
  Creatinine => N-Methylhydantoin. Creatinine + H2O <=> N-Methylhydantoin + Ammonia (R02922, EC 3.5.4.21). Catalysed by cytosine/creatinine deaminase: B2G69_16285.
  L-Glutamate 5-semialdehyde => L-Glutamate. L-Glutamate 5-semialdehyde + NAD+ + H2O <=> L-Glutamate + NADH + H+ (R00245, EC 1.2.1.88). Catalysed by RHH-type transcriptional regulator, proline utilization regulon repressor / proline dehydrogenase / delta 1-pyrroline-5-carboxylate dehydrogenase: B2G69_08855.
  (S)-1-Pyrroline-5-carboxylate => L-Glutamate. (S)-1-Pyrroline-5-carboxylate + NAD+ + 2 H2O <=> L-Glutamate + NADH + H+ (R00707, EC 1.2.1.88). Catalysed by RHH-type transcriptional regulator, proline utilization regulon repressor / proline dehydrogenase / delta 1-pyrroline-5-carboxylate dehydrogenase: B2G69_08855.
  L-1-Pyrroline-3-hydroxy-5-carboxylate => Hydroxyproline. Hydroxyproline + NAD+ <=> L-1-Pyrroline-3-hydroxy-5-carboxylate + NADH + H+ (R03291, EC 1.5.1.2). Catalysed by pyrroline-5-carboxylate reductase: B2G69_00655.
  L-1-Pyrroline-3-hydroxy-5-carboxylate => Hydroxyproline. Hydroxyproline + NADP+ <=> L-1-Pyrroline-3-hydroxy-5-carboxylate + NADPH + H+ (R03293, EC 1.5.1.2). Catalysed by pyrroline-5-carboxylate reductase: B2G69_00655.
  L-4-Hydroxyglutamate semialdehyde => L-erythro-4-Hydroxyglutamate. L-erythro-4-Hydroxyglutamate + NADH + H+ <=> L-4-Hydroxyglutamate semialdehyde + NAD+ + H2O (R05051, EC 1.2.1.88). Catalysed by RHH-type transcriptional regulator, proline utilization regulon repressor / proline dehydrogenase / delta 1-pyrroline-5-carboxylate dehydrogenase: B2G69_08855.
  L-erythro-4-Hydroxyglutamate => (4R)-4-Hydroxy-2-oxoglutarate. L-erythro-4-Hydroxyglutamate + 2-Oxoglutarate <=> (4R)-4-Hydroxy-2-oxoglutarate + L-Glutamate (R05052, EC 2.6.1.1). Catalysed by aspartate aminotransferase: B2G69_17805.
  L-erythro-4-Hydroxyglutamate => (4R)-4-Hydroxy-2-oxoglutarate. D-Aspartate + (4R)-4-Hydroxy-2-oxoglutarate <=> Oxaloacetate + L-erythro-4-Hydroxyglutamate (R05053, EC 2.6.1.21). Catalysed by D-alanine transaminase: B2G69_11965.
  L-1-Pyrroline-3-hydroxy-5-carboxylate => L-erythro-4-Hydroxyglutamate. L-1-Pyrroline-3-hydroxy-5-carboxylate + NAD+ + 2 H2O <=> L-erythro-4-Hydroxyglutamate + NADH + H+ (R04444, EC 1.2.1.88). Catalysed by RHH-type transcriptional regulator, proline utilization regulon repressor / proline dehydrogenase / delta 1-pyrroline-5-carboxylate dehydrogenase: B2G69_08855.
  L-1-Pyrroline-3-hydroxy-5-carboxylate => L-erythro-4-Hydroxyglutamate. L-1-Pyrroline-3-hydroxy-5-carboxylate + NADP+ + 2 H2O <=> L-erythro-4-Hydroxyglutamate + NADPH + H+ (R04445, EC 1.2.1.88). Catalysed by RHH-type transcriptional regulator, proline utilization regulon repressor / proline dehydrogenase / delta 1-pyrroline-5-carboxylate dehydrogenase: B2G69_08855.
  L-Ornithine <=> L-Proline. L-Ornithine <=> L-Proline + Ammonia (R00671, EC 4.3.1.12). Catalysed by ornithine cyclodeaminase: B2G69_21565.

This pathway is Arginine and proline metabolism - Methylorubrum zatmanii.
KEGG pathway mza00330
Class: Metabolism > Amino acid metabolism

Modules complete in this genome
  Polyamine biosynthesis, arginine => ornithine => putrescine (M00134)
  Proline biosynthesis, glutamate => proline (M00015)
  Proline degradation, proline => glutamate (M00970)
